# Cell wall organisation > cellulose > cellulose synthase complex (CSC) > CSC components

Organism: Lolium perenne
Source: MapMan bin assignment (PLAZA 5.0)

Cell wall organisation > cellulose > cellulose synthase complex (CSC) > CSC components > cellulose synthase (CesA) (7):
V3.Lp_chr1_0G4680, V3.Lp_chr2_0G3198, V3.Lp_chr3_0G17164, V3.Lp_chr4_0G1798, V3.Lp_chr4_0G3078, V3.Lp_chr5_0G13150, V3.Lp_scaffold_7580G4

Cell wall organisation > cellulose > cellulose synthase complex (CSC) > CSC components > class-A endo-1,4-beta-glucanase (KOR) (3):
V3.Lp_chr2_0G17474, V3.Lp_chr4_0G21238, V3.Lp_chr4_0G5886

Identifier: 21.1.1.1
Parent bin: Cell wall organisation > cellulose > cellulose synthase complex (CSC)
Child terms with annotated genes: Cell wall organisation > cellulose > cellulose synthase complex (CSC) > CSC components > cellulose synthase (CesA) (7); Cell wall organisation > cellulose > cellulose synthase complex (CSC) > CSC components > class-A endo-1,4-beta-glucanase (KOR) (3)
